Organism: Pseudoduganella lutea. Proteins placed by automatic annotation (unreviewed entries).

Sub-pathway: 2-dehydro-3-deoxy-D-gluconate from pectin
Step 1 of 5: pectinesterase (EC 3.1.1.11). Genes: EWM63_17230 (A0A4P6L098)
  [(1->4)-alpha-D-galacturonosyl methyl ester](n) + n H2O = [(1->4)-alpha-D-galacturonosyl](n) + n methanol + n H(+) [RHEA:22380]

Pathway: pectin degradation (glycan metabolism) in Pseudoduganella lutea.
